1777.3 (emmamglass/ProbioticsAndWomensHealth): Lysine degradation
Organism: Mycobacterium gastri
5 reactions and 13 genes.
The model file names no subsystems; reactions are grouped by the subsystem or pathway that their identifiers have in BiGG, VMH, KEGG or MetaCyc, so a group may be only a fragment of its pathway.
Gene identifiers with a prefix, such as mets:DK389_06835, appear to be sequence matches in KEGG and can belong to other species.

1. L-lysine 6-monooxygenase (NADPH) (rxn17089_c), EC 1.14.13.59
   NADPH + O2 + L-Lysine → N6-Hydroxy-L-lysine + H2O + NADP  (cytosol)
   Genes: mets:DK389_06835 or chro:CXB49_00465

2. Acetyl-CoA:N6-hydroxy-L-lysine 6-acetyltransferase (rxn02266_c), EC 2.3.1.102
   Acetyl-CoA + N6-Hydroxy-L-lysine → N6-Acetyl-N6-hydroxylysine + CoA  (cytosol)
   Genes: ege:EM595_p0527 or mmm:W7S_14335

3. 2,5-Diaminohexanoate:NAD+ oxidoreductase (deaminating) (rxn03204_c), EC 1.4.1.12
   2,5-Diaminohexanoate + H2O + NAD ⇌ 2-Amino-5-oxohexanoate + NADH + NH3 + H+  (cytosol)
   Genes: mkn:MKAN_13500 or mkn:MKAN_08225 or mkn:MKAN_09165 or mdu:MDUV_00200 or mkn:MKAN_03465 or mmae:MMARE11_36480

4. 2,5-Diaminohexanoate:NADP+ oxidoreductase (deaminating) (rxn03205_c), EC 1.4.1.12
   H2O + NADP + 2,5-Diaminohexanoate ⇌ NADPH + NH3 + H+ + 2-Amino-5-oxohexanoate  (cytosol)
   Genes: mkn:MKAN_13500 or mkn:MKAN_08225 or mkn:MKAN_09165 or mdu:MDUV_00200 or mkn:MKAN_03465 or mmae:MMARE11_36480

5. glutarate-semialdehyde:NAD+ oxidoreductase (rxn01729_c), EC 1.2.1.20
   5-Oxopentanoate + H2O + NAD ⇌ Glutarate + NADH + 2 H+  (cytosol)
   Genes: mnv:MNVI_19830 or mkn:MKAN_16715 or halp:DOS48_07970